# Fatty acid biosynthesis - Ehrlichia sp. JZT12
KEGG pathway ehj00061
Organism: Ehrlichia sp. JZT12 (Prokaryotes > Bacteria > Alphaproteobacteria > Ehrlichia)
The steps and any description are KEGG's general ones. This genome's genes are matched to them by orthology.
Class: Metabolism > Lipid metabolism

[Fatty acid biosynthesis, elongation (module M00083, complete in this genome)]
1) Acetyl-[acyl-carrier protein] + Malonyl-[acyl-carrier protein] => Acetoacetyl-[acp]. Acetyl-[acyl-carrier protein] + Malonyl-[acyl-carrier protein] <=> Acetoacetyl-[acp] + CO2 + Acyl-carrier protein (R04355, EC 2.3.1.179). Catalysed by 3-oxoacyl-[acyl-carrier-protein] synthase II: fabF (K6025_01885).
2) Acetoacetyl-[acp] <=> (3R)-3-Hydroxybutanoyl-[acyl-carrier protein]. (3R)-3-Hydroxybutanoyl-[acyl-carrier protein] + NADP+ <=> Acetoacetyl-[acp] + NADPH + H+ (R04533, EC 1.1.1.100). Catalysed by 3-oxoacyl-[acyl-carrier protein] reductase: fabG (K6025_03005).
3) (3R)-3-Hydroxybutanoyl-[acyl-carrier protein] <=> But-2-enoyl-[acyl-carrier protein]. (3R)-3-Hydroxybutanoyl-[acyl-carrier protein] <=> But-2-enoyl-[acyl-carrier protein] + H2O (R04428, EC 4.2.1.59). Catalysed by 3-hydroxyacyl-[acyl-carrier-protein] dehydratase: fabZ (K6025_01125).
4) But-2-enoyl-[acyl-carrier protein] <=> Butyryl-[acp]. Butyryl-[acp] + NAD+ <=> But-2-enoyl-[acyl-carrier protein] + NADH + H+ (R04429, EC 1.3.1.9). Catalysed by enoyl-[acyl-carrier protein] reductase II: K6025_01520.
5) Butyryl-[acp] + Malonyl-[acyl-carrier protein] => 3-Oxohexanoyl-[acp]. Butyryl-[acp] + Malonyl-[acyl-carrier protein] <=> 3-Oxohexanoyl-[acp] + CO2 + Acyl-carrier protein (R04952, EC 2.3.1.179). Catalysed by 3-oxoacyl-[acyl-carrier-protein] synthase II: fabF.
6) 3-Oxohexanoyl-[acp] <=> (3R)-3-Hydroxyhexanoyl-[acyl-carrier protein]. (3R)-3-Hydroxyhexanoyl-[acyl-carrier protein] + NADP+ <=> 3-Oxohexanoyl-[acp] + NADPH + H+ (R04953, EC 1.1.1.100). Catalysed by 3-oxoacyl-[acyl-carrier protein] reductase: fabG.
7) (3R)-3-Hydroxyhexanoyl-[acyl-carrier protein] <=> trans-Hex-2-enoyl-[acp]. (3R)-3-Hydroxyhexanoyl-[acyl-carrier protein] <=> trans-Hex-2-enoyl-[acp] + H2O (R04954, EC 4.2.1.59). Catalysed by 3-hydroxyacyl-[acyl-carrier-protein] dehydratase: fabZ.
8) trans-Hex-2-enoyl-[acp] <=> Hexanoyl-[acp]. Hexanoyl-[acp] + NAD+ <=> trans-Hex-2-enoyl-[acp] + NADH + H+ (R04955, EC 1.3.1.9). Catalysed by enoyl-[acyl-carrier protein] reductase II: K6025_01520.
9) Hexanoyl-[acp] + Malonyl-[acyl-carrier protein] => 3-Oxooctanoyl-[acp]. Hexanoyl-[acp] + Malonyl-[acyl-carrier protein] <=> 3-Oxooctanoyl-[acp] + CO2 + Acyl-carrier protein (R04957, EC 2.3.1.179). Catalysed by 3-oxoacyl-[acyl-carrier-protein] synthase II: fabF.
10) 3-Oxooctanoyl-[acp] <=> (3R)-3-Hydroxyoctanoyl-[acyl-carrier protein]. (3R)-3-Hydroxyoctanoyl-[acyl-carrier protein] + NADP+ <=> 3-Oxooctanoyl-[acp] + NADPH + H+ (R04536, EC 1.1.1.100). Catalysed by 3-oxoacyl-[acyl-carrier protein] reductase: fabG.
11) (3R)-3-Hydroxyoctanoyl-[acyl-carrier protein] <=> trans-Oct-2-enoyl-[acp]. (3R)-3-Hydroxyoctanoyl-[acyl-carrier protein] <=> trans-Oct-2-enoyl-[acp] + H2O (R04537, EC 4.2.1.59). Catalysed by 3-hydroxyacyl-[acyl-carrier-protein] dehydratase: fabZ.
12) trans-Oct-2-enoyl-[acp] <=> Octanoyl-[acp]. Octanoyl-[acp] + NAD+ <=> trans-Oct-2-enoyl-[acp] + NADH + H+ (R04958, EC 1.3.1.9). Catalysed by enoyl-[acyl-carrier protein] reductase II: K6025_01520.
13) Octanoyl-[acp] + Malonyl-[acyl-carrier protein] => 3-Oxodecanoyl-[acp]. Octanoyl-[acp] + Malonyl-[acyl-carrier protein] <=> 3-Oxodecanoyl-[acp] + CO2 + Acyl-carrier protein (R04960, EC 2.3.1.179). Catalysed by 3-oxoacyl-[acyl-carrier-protein] synthase II: fabF.
14) 3-Oxodecanoyl-[acp] <=> (3R)-3-Hydroxydecanoyl-[acyl-carrier protein]. (3R)-3-Hydroxydecanoyl-[acyl-carrier protein] + NADP+ <=> 3-Oxodecanoyl-[acp] + NADPH (R04534, EC 1.1.1.100). Catalysed by 3-oxoacyl-[acyl-carrier protein] reductase: fabG.
15) (3R)-3-Hydroxydecanoyl-[acyl-carrier protein] <=> trans-Dec-2-enoyl-[acp]. (3R)-3-Hydroxydecanoyl-[acyl-carrier protein] <=> trans-Dec-2-enoyl-[acp] + H2O (R04535, EC 4.2.1.59). Catalysed by 3-hydroxyacyl-[acyl-carrier-protein] dehydratase: fabZ.
16) trans-Dec-2-enoyl-[acp] <=> Decanoyl-[acp]. Decanoyl-[acp] + NAD+ <=> trans-Dec-2-enoyl-[acp] + NADH + H+ (R04961, EC 1.3.1.9). Catalysed by enoyl-[acyl-carrier protein] reductase II: K6025_01520.
17) Decanoyl-[acp] + Malonyl-[acyl-carrier protein] => 3-Oxododecanoyl-[acp]. Decanoyl-[acp] + Malonyl-[acyl-carrier protein] <=> 3-Oxododecanoyl-[acp] + CO2 + Acyl-carrier protein (R04963, EC 2.3.1.179). Catalysed by 3-oxoacyl-[acyl-carrier-protein] synthase II: fabF.
18) 3-Oxododecanoyl-[acp] <=> (3R)-3-Hydroxydodecanoyl-[acyl-carrier protein]. (3R)-3-Hydroxydodecanoyl-[acyl-carrier protein] + NADP+ <=> 3-Oxododecanoyl-[acp] + NADPH + H+ (R04964, EC 1.1.1.100). Catalysed by 3-oxoacyl-[acyl-carrier protein] reductase: fabG.
19) (3R)-3-Hydroxydodecanoyl-[acyl-carrier protein] <=> trans-Dodec-2-enoyl-[acp]. (3R)-3-Hydroxydodecanoyl-[acyl-carrier protein] <=> trans-Dodec-2-enoyl-[acp] + H2O (R04965, EC 4.2.1.59). Catalysed by 3-hydroxyacyl-[acyl-carrier-protein] dehydratase: fabZ.
20) trans-Dodec-2-enoyl-[acp] <=> Dodecanoyl-[acyl-carrier protein]. Dodecanoyl-[acyl-carrier protein] + NAD+ <=> trans-Dodec-2-enoyl-[acp] + NADH + H+ (R04724, EC 1.3.1.9). Catalysed by enoyl-[acyl-carrier protein] reductase II: K6025_01520.
21) Dodecanoyl-[acyl-carrier protein] + Malonyl-[acyl-carrier protein] => 3-Oxotetradecanoyl-[acp]. Dodecanoyl-[acyl-carrier protein] + Malonyl-[acyl-carrier protein] <=> 3-Oxotetradecanoyl-[acp] + CO2 + Acyl-carrier protein (R04726, EC 2.3.1.179). Catalysed by 3-oxoacyl-[acyl-carrier-protein] synthase II: fabF.
22) 3-Oxotetradecanoyl-[acp] <=> (3R)-3-Hydroxytetradecanoyl-[acyl-carrier protein]. (3R)-3-Hydroxytetradecanoyl-[acyl-carrier protein] + NADP+ <=> 3-Oxotetradecanoyl-[acp] + NADPH + H+ (R04566, EC 1.1.1.100). Catalysed by 3-oxoacyl-[acyl-carrier protein] reductase: fabG.
23) (3R)-3-Hydroxytetradecanoyl-[acyl-carrier protein] <=> trans-Tetradec-2-enoyl-[acp]. (3R)-3-Hydroxytetradecanoyl-[acyl-carrier protein] <=> trans-Tetradec-2-enoyl-[acp] + H2O (R04568, EC 4.2.1.59). Catalysed by 3-hydroxyacyl-[acyl-carrier-protein] dehydratase: fabZ.
24) trans-Tetradec-2-enoyl-[acp] <=> Tetradecanoyl-[acp]. Tetradecanoyl-[acp] + NAD+ <=> trans-Tetradec-2-enoyl-[acp] + NADH + H+ (R04966, EC 1.3.1.9). Catalysed by enoyl-[acyl-carrier protein] reductase II: K6025_01520.
25) Tetradecanoyl-[acp] + Malonyl-[acyl-carrier protein] => 3-Oxohexadecanoyl-[acp]. Tetradecanoyl-[acp] + Malonyl-[acyl-carrier protein] <=> 3-Oxohexadecanoyl-[acp] + CO2 + Acyl-carrier protein (R04968, EC 2.3.1.179). Catalysed by 3-oxoacyl-[acyl-carrier-protein] synthase II: fabF.
26) 3-Oxohexadecanoyl-[acp] <=> (3R)-3-Hydroxypalmitoyl-[acyl-carrier protein]. (3R)-3-Hydroxypalmitoyl-[acyl-carrier protein] + NADP+ <=> 3-Oxohexadecanoyl-[acp] + NADPH + H+ (R04543, EC 1.1.1.100). Catalysed by 3-oxoacyl-[acyl-carrier protein] reductase: fabG.
27) (3R)-3-Hydroxypalmitoyl-[acyl-carrier protein] <=> trans-Hexadec-2-enoyl-[acp]. (3R)-3-Hydroxypalmitoyl-[acyl-carrier protein] <=> trans-Hexadec-2-enoyl-[acp] + H2O (R04544, EC 4.2.1.59). Catalysed by 3-hydroxyacyl-[acyl-carrier-protein] dehydratase: fabZ.
28) trans-Hexadec-2-enoyl-[acp] <=> Hexadecanoyl-[acp]. Hexadecanoyl-[acp] + NAD+ <=> trans-Hexadec-2-enoyl-[acp] + NADH + H+ (R04969, EC 1.3.1.9). Catalysed by enoyl-[acyl-carrier protein] reductase II: K6025_01520.

[Further reactions]
  Malonyl-CoA => Malonyl-[acyl-carrier protein]. Malonyl-CoA + Acyl-carrier protein <=> CoA + Malonyl-[acyl-carrier protein] (R01626, EC 2.3.1.39). Catalysed by [acyl-carrier-protein] S-malonyltransferase: fabD (K6025_05390).
  Acyl-[acyl-carrier protein] + Malonyl-[acyl-carrier protein] => 3-Oxoacyl-[acyl-carrier protein]. Acyl-[acyl-carrier protein] + Malonyl-[acyl-carrier protein] <=> 3-Oxoacyl-[acyl-carrier protein] + CO2 + Acyl-carrier protein (R02768, EC 2.3.1.179). Catalysed by 3-oxoacyl-[acyl-carrier-protein] synthase II: fabF.
  3-Oxoacyl-[acyl-carrier protein] <=> (3R)-3-Hydroxyacyl-[acyl-carrier protein]. (3R)-3-Hydroxyacyl-[acyl-carrier protein] + NADP+ <=> 3-Oxoacyl-[acyl-carrier protein] + NADPH + H+ (R02767, EC 1.1.1.100). Catalysed by 3-oxoacyl-[acyl-carrier protein] reductase: fabG.
  (3R)-3-Hydroxyacyl-[acyl-carrier protein] <=> trans-2,3-Dehydroacyl-[acyl-carrier protein]. (3R)-3-Hydroxyacyl-[acyl-carrier protein] <=> trans-2,3-Dehydroacyl-[acyl-carrier protein] + H2O (R10208, EC 4.2.1.59). Catalysed by 3-hydroxyacyl-[acyl-carrier-protein] dehydratase: fabZ.
  trans-2,3-Dehydroacyl-[acyl-carrier protein] <=> Acyl-[acyl-carrier protein]. Acyl-[acyl-carrier protein] + NAD+ <=> trans-2,3-Dehydroacyl-[acyl-carrier protein] + NADH + H+ (R01403, EC 1.3.1.9). Catalysed by enoyl-[acyl-carrier protein] reductase II: K6025_01520.
  Hexadecanoyl-[acp] + Malonyl-[acyl-carrier protein] => 3-Oxostearoyl-[acp]. Hexadecanoyl-[acp] + Malonyl-[acyl-carrier protein] <=> 3-Oxostearoyl-[acp] + Acyl-carrier protein + CO2 (R07762, EC 2.3.1.179). Catalysed by 3-oxoacyl-[acyl-carrier-protein] synthase II: fabF.
  3-Oxostearoyl-[acp] <=> (3R)-3-Hydroxyoctadecanoyl-[acyl-carrier protein]. 3-Oxostearoyl-[acp] + NADPH + H+ <=> (3R)-3-Hydroxyoctadecanoyl-[acyl-carrier protein] + NADP+ (R07763, EC 1.1.1.100). Catalysed by 3-oxoacyl-[acyl-carrier protein] reductase: fabG.
  (3R)-3-Hydroxyoctadecanoyl-[acyl-carrier protein] <=> (2E)-Octadecenoyl-[acp]. (3R)-3-Hydroxyoctadecanoyl-[acyl-carrier protein] <=> (2E)-Octadecenoyl-[acp] + H2O (R07764, EC 2.3.1.-, 4.2.1.-). Catalysed by 3-hydroxyacyl-[acyl-carrier-protein] dehydratase: fabZ.
  (2E)-Octadecenoyl-[acp] <=> Octadecanoyl-[acyl-carrier protein]. (2E)-Octadecenoyl-[acp] + NADH + H+ <=> Octadecanoyl-[acyl-carrier protein] + NAD+ (R07765, EC 1.3.1.9). Catalysed by enoyl-[acyl-carrier protein] reductase II: K6025_01520.

[Other genes on the map]
  K6025_01890: acyl carrier protein [K02078]

[Modules complete in this genome]
  Fatty acid biosynthesis, elongation (M00083)
